Nucleotide excision repair - Arthrobacter zhangbolii
KEGG pathway azh03420
Organism: Arthrobacter zhangbolii (Prokaryotes > Bacteria > Actinomycetota > Arthrobacter)
Genes are placed on KEGG's reference pathway by orthology. The organism may not use every step.
Only part of this genome's gene assignments is listed here.
Class: Genetic Information Processing > Replication and repair

Genes:
- ligA (MUK71_05415): DNA ligase (NAD+) [K01972; EC 6.5.1.2]
- polA (MUK71_08305): DNA polymerase I [K02335; EC 2.7.7.7]
- pcrA (MUK71_03055): DNA helicase PcrA [K03657; EC 5.6.2.4]
- MUK71_11855: ATP-dependent DNA helicase UvrD2 [K03657; EC 5.6.2.4]
- uvrA (MUK71_07160): excinuclease ABC subunit A [K03701]
- uvrA (MUK71_08450): excinuclease ABC subunit A [K03701]
- uvrB (MUK71_08380): excinuclease ABC subunit B [K03702]
- uvrC (MUK71_08465): excinuclease ABC subunit C [K03703]
- mfd (MUK71_05280): transcription-repair coupling factor (superfamily II helicase) [K03723; EC 5.6.2.4]
- MUK71_02895: DEAD/DEAH box helicase [K10843; EC 5.6.2.4]
